Organism: Nocardioides scoriae. Proteins placed by automatic annotation (unreviewed entries).

Other members. Genes: efp (SAMN04488570_1236, A0A1H1PU71)

Pathway: polypeptide chain elongation (protein biosynthesis) in Nocardioides scoriae.
